Protoporphyrin-IX biosynthesis in Paenibacillus thalictri

Class: Porphyrin-containing compound metabolism. Proteins placed by automatic annotation (unreviewed entries).

Sub-pathway: 5-aminolevulinate from L-glutamyl-tRNA(Glu)
Step 1 of 2: glutamyl-tRNA reductase (EC 1.2.1.70). Genes: hemA (EYB31_01250, A0A4Q9DZ10)
  (S)-4-amino-5-oxopentanoate + tRNA(Glu) + NADP(+) = L-glutamyl-tRNA(Glu) + NADPH + H(+) [RHEA:12344]
Step 2 of 2: glutamate-1-semialdehyde 2,1-aminomutase (EC 5.4.3.8). Genes: hemL (EYB31_35985, A0A4Q9DDX4), hemL (EYB31_01200, A0A4Q9DZ01)
  (S)-4-amino-5-oxopentanoate = 5-aminolevulinate [RHEA:14265]

Sub-pathway: coproporphyrinogen-III from 5-aminolevulinate
Step 1 of 4: porphobilinogen synthase (EC 4.2.1.24). Genes: hemB (EYB31_01225, A0A4Q9E217)
  2 5-aminolevulinate = porphobilinogen + 2 H2O + H(+) [RHEA:24064]
Step 4 of 4: uroporphyrinogen decarboxylase (EC 4.1.1.37). Genes: hemE (EYB31_01220, A0A4Q9DZS1)
  uroporphyrinogen III + 4 H(+) = coproporphyrinogen III + 4 CO2 [RHEA:19865]
